Inositol phosphate metabolism in unclassified Ruminococcaceae (metagenomic species pangenome msp_1386)
Subsystem of Gut microbiome atlas model msp_1386, a genome-scale metabolic model of unclassified Ruminococcaceae (metagenomic species pangenome msp_1386). It holds 7 reactions.
The model file names no subsystems; reactions are grouped by the subsystem or pathway that their identifiers have in BiGG, VMH, KEGG or MetaCyc, so a group may be only a fragment of its pathway.

1. myo-Inositol 4-phosphate phosphahydrolase (rxn00882), EC 3.1.3.25
   H2O + Inositol 4-phosphate => Phosphate + H+ + L-Inositol  (cytosol)

2. 2,4,6/3,5-Pentahydroxycyclohexanone hydro-lyase (rxn02007), EC 4.2.1.44
   2-Inosose => H2O + DKDI  (cytosol)

3. rxn12147, EC 3.7.1.-, 3.7.1.22
   H2O + DKDI => H+ + 5-Deoxy glucuronic acid  (cytosol)

4. rxn12146, EC 5.3.1.-
   5-Deoxy glucuronic acid <=> DKH  (cytosol)

5. ATP:5-dehydro-2-deoxy-D-gluconate 6-phosphotransferase (rxn03023), EC 2.7.1.92
   ATP + 5-Dehydro-2-deoxy-D-gluconate => ADP + DKHP  (cytosol)

6. 1-Phosphatidyl-D-myo-inositol inositolphosphohydrolase (rxn06362), EC 3.1.4.3, 4.6.1.13
   H2O + 1-Phosphatidyl-myo-inositol => Inositol 1-phosphate + 1,2-Diacyl-sn-glycerol  (cytosol)

7. myo-Inositol 1-phosphate phosphahydrolase (rxn00881), EC 3.1.3.25
   H2O + Inositol 1-phosphate => Phosphate + H+ + L-Inositol  (cytosol)